One subsystem of AGORA2 Bifidobacterium longum ERR2230052, a genome-scale metabolic model of Bifidobacterium longum ERR2230052, version 2.01: 157 reactions and 75 genes (part 2 of 2).

76. Hypoxanthine Transport
   Hypoxanthine [extracellular space] <-> Hypoxanthine [cytosol]
   Genes: ERR2230052.contigs.RAST.CDS.1202 or ERR2230052.contigs.RAST.CDS.1203
   MetaNetX MNXR100749

77. L-isoleucine transport via ABC system
   ATP [cytosol] + Water [cytosol] + L-isoleucine [extracellular space] -> ADP [cytosol] + proton [cytosol] + L-isoleucine [cytosol] + hydrogenphosphate [cytosol]
   Genes: ERR2230052.contigs.RAST.CDS.1024 or (ERR2230052.contigs.RAST.CDS.1591 or ERR2230052.contigs.RAST.CDS.1028) or ERR2230052.contigs.RAST.CDS.1026 or ERR2230052.contigs.RAST.CDS.1025 or ERR2230052.contigs.RAST.CDS.1027
   MetaNetX MNXR3094

78. L-isoleucine reversible transport via proton symport
   proton [extracellular space] + L-isoleucine [extracellular space] <-> proton [cytosol] + L-isoleucine [cytosol]
   Genes: ERR2230052.contigs.RAST.CDS.398
   MetaNetX MNXR3095

79. Isomaltose transport via ABC system
   ATP [cytosol] + Water [cytosol] + Isomaltose, Brachiose [extracellular space] -> ADP [cytosol] + proton [cytosol] + Isomaltose, Brachiose [cytosol] + hydrogenphosphate [cytosol]

80. Lithocholate exporter
   lithocholate [cytosol] + proton [cytosol] <-> lithocholate [extracellular space] + proton [extracellular space]

81. lactose transport via ABC system (import)
   ATP [cytosol] + Water [cytosol] + Lactose [extracellular space] -> ADP [cytosol] + proton [cytosol] + Lactose [cytosol] + hydrogenphosphate [cytosol]
   MetaNetX MNXR3207

82. L-leucine transport via ABC system
   ATP [cytosol] + Water [cytosol] + L-leucine [extracellular space] -> ADP [cytosol] + proton [cytosol] + L-leucine [cytosol] + hydrogenphosphate [cytosol]
   Genes: ERR2230052.contigs.RAST.CDS.1024 or (ERR2230052.contigs.RAST.CDS.1591 or ERR2230052.contigs.RAST.CDS.1028) or ERR2230052.contigs.RAST.CDS.1026 or ERR2230052.contigs.RAST.CDS.1025 or ERR2230052.contigs.RAST.CDS.1027
   MetaNetX MNXR3222

83. L-leucine reversible transport via proton symport
   proton [extracellular space] + L-leucine [extracellular space] <-> proton [cytosol] + L-leucine [cytosol]
   Genes: ERR2230052.contigs.RAST.CDS.398
   MetaNetX MNXR3223

84. L-lysine reversible transport via proton symport
   proton [extracellular space] + L-lysine [extracellular space] <-> proton [cytosol] + L-lysine [cytosol]
   MetaNetX MNXR3355

85. L-Lactate Reversible Transport via Proton Symport
   proton [extracellular space] + L-lactate [extracellular space] <-> proton [cytosol] + L-lactate [cytosol]
   MetaNetX MNXR101277

86. Valerate Transport via Proton Symport, Reversible
   Valeric Acid [extracellular space] + proton [extracellular space] <-> Valeric Acid [cytosol] + proton [cytosol]

87. maltohexaose transport via ABC system
   ATP [cytosol] + Water [cytosol] + Maltohexaose [extracellular space] -> ADP [cytosol] + proton [cytosol] + Maltohexaose [cytosol] + hydrogenphosphate [cytosol]
   Genes: ERR2230052.contigs.RAST.CDS.153 or ERR2230052.contigs.RAST.CDS.1486
   MetaNetX MNXR55687

88. Maltotriose transport via ABC system, EC 3.6.3
   ATP [cytosol] + Water [cytosol] + maltotriose [extracellular space] -> ADP [cytosol] + proton [cytosol] + maltotriose [cytosol] + hydrogenphosphate [cytosol]
   Genes: ERR2230052.contigs.RAST.CDS.1486 and unknown genes and ERR2230052.contigs.RAST.CDS.153
   MetaNetX MNXR55689

89. maltose transport via ABC system, EC 3.6.3.19
   ATP [cytosol] + Water [cytosol] + Maltose [extracellular space] -> ADP [cytosol] + proton [cytosol] + Maltose [cytosol] + hydrogenphosphate [cytosol]
   Genes: ERR2230052.contigs.RAST.CDS.153 or ((ERR2230052.contigs.RAST.CDS.1584 or ERR2230052.contigs.RAST.CDS.132) and (ERR2230052.contigs.RAST.CDS.129 or ERR2230052.contigs.RAST.CDS.1583 or ERR2230052.contigs.RAST.CDS.127 or ERR2230052.contigs.RAST.CDS.134 or ERR2230052.contigs.RAST.CDS.587) and (ERR2230052.contigs.RAST.CDS.126 or ERR2230052.contigs.RAST.CDS.1585 or ERR2230052.contigs.RAST.CDS.133)) or (ERR2230052.contigs.RAST.CDS.1486 and unknown genes
   MetaNetX MNXR3403

90. maltose transport via PEP:Pyr PTS
   Maltose [extracellular space] + Phosphoenolpyruvate [cytosol] -> Maltose 6-phosphate [cytosol] + Pyruvate [cytosol]
   Genes: unknown gene and ERR2230052.contigs.RAST.CDS.1472 and unknown gene and ERR2230052.contigs.RAST.CDS.1471
   MetaNetX MNXR3404

91. mannotriose transport via ABC transporter
   ATP [cytosol] + Water [cytosol] + mannotriose (beta-1,4) [extracellular space] -> ADP [cytosol] + proton [cytosol] + mannotriose (beta-1,4) [cytosol] + hydrogenphosphate [cytosol]

92. D-mannose transport via PEP:Pyr PTS
   D-Mannose [extracellular space] + Phosphoenolpyruvate [cytosol] -> D-Mannose 6-phosphate [cytosol] + Pyruvate [cytosol]
   Genes: ERR2230052.contigs.RAST.CDS.1471 and unknown genes and ERR2230052.contigs.RAST.CDS.1472 and unknown gene
   MetaNetX MNXR3429

93. melibiose transport via ABC system (import)
   ATP [cytosol] + Water [cytosol] + Melibiose [extracellular space] -> ADP [cytosol] + proton [cytosol] + Melibiose [cytosol] + hydrogenphosphate [cytosol]

94. L-methionyl-L-alanine transport via ABC system
   ATP [cytosol] + Water [cytosol] + L-methionyl-L-alanine [extracellular space] -> ADP [cytosol] + proton [cytosol] + L-methionyl-L-alanine [cytosol] + hydrogenphosphate [cytosol]
   Genes: ERR2230052.contigs.RAST.CDS.794 or ERR2230052.contigs.RAST.CDS.1784 or (ERR2230052.contigs.RAST.CDS.776 or ERR2230052.contigs.RAST.CDS.956 or ERR2230052.contigs.RAST.CDS.1744)
   MetaNetX MNXR79907

95. D-methionine transport via ABC system
   ATP [cytosol] + Water [cytosol] + D-Methionine [extracellular space] -> ADP [cytosol] + proton [cytosol] + D-Methionine [cytosol] + hydrogenphosphate [cytosol]
   Genes: ERR2230052.contigs.RAST.CDS.818 and ERR2230052.contigs.RAST.CDS.820 and unknown gene
   MetaNetX MNXR3489

96. L-methionine S-oxide transport via ABC system
   ATP [cytosol] + Water [cytosol] + L-Methionine Sulfoxide [extracellular space] -> ADP [cytosol] + proton [cytosol] + L-Methionine Sulfoxide [cytosol] + hydrogenphosphate [cytosol]
   Genes: ERR2230052.contigs.RAST.CDS.818 and ERR2230052.contigs.RAST.CDS.820 and unknown gene
   MetaNetX MNXR3496

97. L-methionine R-oxide transport via ABC system
   ATP [cytosol] + Water [cytosol] + L-methionine-R-sulfoxide [extracellular space] -> ADP [cytosol] + proton [cytosol] + L-methionine-R-sulfoxide [cytosol] + hydrogenphosphate [cytosol]
   Genes: unknown gene and ERR2230052.contigs.RAST.CDS.820 and ERR2230052.contigs.RAST.CDS.818
   MetaNetX MNXR27805

98. L-methionine transport via ABC system
   ATP [cytosol] + Water [cytosol] + L-methionine [extracellular space] -> ADP [cytosol] + proton [cytosol] + L-methionine [cytosol] + hydrogenphosphate [cytosol]
   Genes: ERR2230052.contigs.RAST.CDS.818 and ERR2230052.contigs.RAST.CDS.820 and unknown gene
   MetaNetX MNXR3503

99. Menaquinone secretion (menaquinone 7)
   Menaquinone 7 [extracellular space] -> Menaquinone 7 [cytosol]
   MetaNetX MNXR80882

100. Menaquinone Secretion/ Uptake (Menaquinone 8)
   Menaquinone 8 [cytosol] <-> Menaquinone 8 [extracellular space]

101. mannitol transport via PEP:Pyr PTS
   D-Mannitol [extracellular space] + Phosphoenolpyruvate [cytosol] -> D-Mannitol 1-phosphate [cytosol] + Pyruvate [cytosol]
   Genes: ERR2230052.contigs.RAST.CDS.1472 and unknown genes and ERR2230052.contigs.RAST.CDS.1471 and unknown gene
   MetaNetX MNXR38088

102. manganese transport in via proton symport
   proton [extracellular space] + Mn2+ [extracellular space] -> proton [cytosol] + Mn2+ [cytosol]
   Genes: ERR2230052.contigs.RAST.CDS.1306
   MetaNetX MNXR69476

103. Transport of Thf, Extracellular
   5-Methyltetrahydrofolate [cytosol] -> 5-Methyltetrahydrofolate [extracellular space]

104. Nicotinic acid transport by proton symport reversible
   proton [cytosol] + Nicotinate [cytosol] <-> proton [extracellular space] + Nicotinate [extracellular space]

105. Sodium Proton Antiporter (H:Na Is 1:1)
   proton [extracellular space] + Sodium [cytosol] <-> proton [cytosol] + Sodium [extracellular space]
   Genes: ERR2230052.contigs.RAST.CDS.834 or ERR2230052.contigs.RAST.CDS.138 or (ERR2230052.contigs.RAST.CDS.745 and ERR2230052.contigs.RAST.CDS.138)
   MetaNetX MNXR101803

106. Transport of Ammonium ion, EC 3.2.1.18
   Ammonium [extracellular space] <-> Ammonium [cytosol]
   MetaNetX MNXR82602

107. nitrate transport via ABC system
   ATP [cytosol] + Water [cytosol] + Nitrate [extracellular space] -> ADP [cytosol] + proton [cytosol] + Nitrate [cytosol] + hydrogenphosphate [cytosol]
   Genes: ERR2230052.contigs.RAST.CDS.289
   MetaNetX MNXR19979

108. L-norvaline transport in via proton symport
   proton [extracellular space] + L-Norvaline [extracellular space] <-> proton [cytosol] + L-Norvaline [cytosol]

109. O2 transport in via diffusion
   O2 [extracellular space] -> O2 [cytosol]

110. Octadecanoate transport via proton symport
   proton [extracellular space] + octadecanoate (n-C18:0) [extracellular space] -> proton [cytosol] + octadecanoate (n-C18:0) [cytosol]
   MetaNetX MNXR3943

111. Orotate Transporter
   proton [extracellular space] + Orotate [extracellular space] -> proton [cytosol] + Orotate [cytosol]

112. Lead (Pb+2) ABC transporter
   ATP [cytosol] + Water [cytosol] + Lead [cytosol] -> ADP [cytosol] + proton [cytosol] + Lead [extracellular space] + hydrogenphosphate [cytosol]
   Genes: ERR2230052.contigs.RAST.CDS.985 or ERR2230052.contigs.RAST.CDS.667 or ERR2230052.contigs.RAST.CDS.1469 or ERR2230052.contigs.RAST.CDS.152
   MetaNetX MNXR94339

113. Phenylethylamine transport via proton symport, reversible
   proton [extracellular space] + 2-phenylethanamine [extracellular space] <-> proton [cytosol] + 2-phenylethanamine [cytosol]

114. L-phenylalanine reversible transport via proton symport
   proton [extracellular space] + L-phenylalanine [extracellular space] <-> proton [cytosol] + L-phenylalanine [cytosol]
   Genes: ERR2230052.contigs.RAST.CDS.579 and unknown gene
   MetaNetX MNXR29122

115. phosphate transport via ABC system, EC 3.6.3.27
   ATP [cytosol] + Water [cytosol] + hydrogenphosphate [extracellular space] -> ADP [cytosol] + proton [cytosol] + 2 hydrogenphosphate [cytosol]
   Genes: ERR2230052.contigs.RAST.CDS.1389 and ERR2230052.contigs.RAST.CDS.1386 and ERR2230052.contigs.RAST.CDS.1387 and ERR2230052.contigs.RAST.CDS.1388
   MetaNetX MNXR4293

116. Transport of Orthophosphate, EC 3.2.1.18
   proton [extracellular space] + hydrogenphosphate [extracellular space] <-> proton [cytosol] + hydrogenphosphate [cytosol]
   Genes: ERR2230052.contigs.RAST.CDS.878
   MetaNetX MNXR4295

117. Pantothenate transport via ECF transporter
   ATP [cytosol] + Water [cytosol] + (R)-Pantothenate [extracellular space] -> ADP [cytosol] + proton [cytosol] + hydrogenphosphate [cytosol] + (R)-Pantothenate [cytosol]

118. Diphosphate export via proton symport
   proton [cytosol] + Diphosphate [cytosol] -> proton [extracellular space] + Diphosphate [extracellular space]
   Genes: ERR2230052.contigs.RAST.CDS.878
   MetaNetX MNXR29077

119. proline transporter
   Sodium [extracellular space] + L-proline [extracellular space] <-> Sodium [cytosol] + L-proline [cytosol]
   Genes: ERR2230052.contigs.RAST.CDS.1646
   MetaNetX MNXR4455

120. Transport of Pyridoxamine via Diffusion
   Pyridoxamine [extracellular space] <-> Pyridoxamine [cytosol]
   MetaNetX MNXR103358

121. Transport of Pyridoxine via Diffusion
   Pyridoxine [extracellular space] <-> Pyridoxine [cytosol]
   MetaNetX MNXR103364

122. Transport of Pyridoxal
   Pyridoxal [extracellular space] <-> Pyridoxal [cytosol]
   MetaNetX MNXR103370

123. raffinose transport via ABC system (import)
   ATP [cytosol] + Water [cytosol] + Raffinose [extracellular space] -> ADP [cytosol] + proton [cytosol] + hydrogenphosphate [cytosol] + Raffinose [cytosol]

124. riboflavin transport in via proton symport reversible
   proton [extracellular space] + Riboflavin [extracellular space] <-> proton [cytosol] + Riboflavin [cytosol]
   Genes: ERR2230052.contigs.RAST.CDS.352
   MetaNetX MNXR4624

125. L-rhamnose transport via proton symport
   proton [extracellular space] + L-Rhamnose [extracellular space] <-> proton [cytosol] + L-Rhamnose [cytosol]
   MetaNetX MNXR4632

126. salicin transport via PEP:Pyr PTS
   Phosphoenolpyruvate [cytosol] + Salicin [extracellular space] -> Pyruvate [cytosol] + Salicin 6-phosphate [cytosol]
   Genes: ERR2230052.contigs.RAST.CDS.1471 and ERR2230052.contigs.RAST.CDS.1472 and ERR2230052.contigs.RAST.CDS.1115 and ERR2230052.contigs.RAST.CDS.1115 and ERR2230052.contigs.RAST.CDS.1115
   MetaNetX MNXR55898

127. D sorbitol transport via PEPPyr PTS
   Phosphoenolpyruvate [cytosol] + D-glucitol [extracellular space] -> Pyruvate [cytosol] + D-Sorbitol 6-phosphate [cytosol]
   Genes: ERR2230052.contigs.RAST.CDS.1471 and unknown genes and ERR2230052.contigs.RAST.CDS.1472
   MetaNetX MNXR4785

128. L-serine reversible transport via proton symport
   proton [extracellular space] + L-serine [extracellular space] <-> proton [cytosol] + L-serine [cytosol]
   MetaNetX MNXR104352

129. sulfate transport in via proton symport
   proton [extracellular space] + sulfate [extracellular space] <-> proton [cytosol] + sulfate [cytosol]
   MetaNetX MNXR4870

130. spermidine transport via ABC system, EC 3.6.3.31
   ATP [cytosol] + Water [cytosol] + Spermidine [extracellular space] -> ADP [cytosol] + proton [cytosol] + hydrogenphosphate [cytosol] + Spermidine [cytosol]
   MetaNetX MNXR29075

131. stachyose transport via ABC system (import)
   ATP [cytosol] + Water [cytosol] + Stachyose [extracellular space] -> ADP [cytosol] + proton [cytosol] + hydrogenphosphate [cytosol] + Stachyose [cytosol]

132. succinate transport via proton symport
   proton [extracellular space] + Succinate [extracellular space] <-> proton [cytosol] + Succinate [cytosol]
   MetaNetX MNXR4949

133. sucrose transport via PEP:Pyr PTS, EC 2.7.1.69
   Phosphoenolpyruvate [cytosol] + Sucrose [extracellular space] -> Pyruvate [cytosol] + Sucrose 6-phosphate [cytosol]
   Genes: ERR2230052.contigs.RAST.CDS.1472 and unknown genes and ERR2230052.contigs.RAST.CDS.1471
   MetaNetX MNXR4963

134. taurine transport via ABC system, EC 3.6.3.36
   ATP [cytosol] + Water [cytosol] + Taurine [extracellular space] -> ADP [cytosol] + proton [cytosol] + hydrogenphosphate [cytosol] + Taurine [cytosol]
   Genes: ERR2230052.contigs.RAST.CDS.289
   MetaNetX MNXR4988

135. Tetrahydrofolate secretion
   5,6,7,8-Tetrahydrofolate [cytosol] -> 5,6,7,8-Tetrahydrofolate [extracellular space]

136. L-threonine reversible transport via proton symport
   proton [extracellular space] + L-threonine [extracellular space] <-> proton [cytosol] + L-threonine [cytosol]
   MetaNetX MNXR5067

137. trehalose transport via PEP:Pyr PTS, EC 2.7.1.69
   Phosphoenolpyruvate [cytosol] + Trehalose [extracellular space] -> Pyruvate [cytosol] + alpha,alpha-Trehalose 6-phosphate [cytosol]
   Genes: ERR2230052.contigs.RAST.CDS.1472 and ERR2230052.contigs.RAST.CDS.1471 and unknown genes
   MetaNetX MNXR5126

138. L-tryptophan reversible transport via proton symport
   proton [extracellular space] + L-tryptophan [extracellular space] <-> proton [cytosol] + L-tryptophan [cytosol]
   Genes: ERR2230052.contigs.RAST.CDS.579
   MetaNetX MNXR5145

139. L-tyrosine reversible transport via proton symport
   proton [extracellular space] + L-tyrosine [extracellular space] <-> proton [cytosol] + L-tyrosine [cytosol]
   Genes: ERR2230052.contigs.RAST.CDS.579
   MetaNetX MNXR5180

140. Urea Transport via Facilitate Diffusion
   Urea [extracellular space] <-> Urea [cytosol]
   MetaNetX MNXR105156

141. L-valine transport via ABC system
   ATP [cytosol] + Water [cytosol] + L-valine [extracellular space] -> ADP [cytosol] + proton [cytosol] + hydrogenphosphate [cytosol] + L-valine [cytosol]
   Genes: ERR2230052.contigs.RAST.CDS.1024 or (ERR2230052.contigs.RAST.CDS.1028 or ERR2230052.contigs.RAST.CDS.1591) or ERR2230052.contigs.RAST.CDS.1026 or ERR2230052.contigs.RAST.CDS.1025 or ERR2230052.contigs.RAST.CDS.1027
   MetaNetX MNXR5322

142. L-valine reversible transport via proton symport
   proton [extracellular space] + L-valine [extracellular space] <-> proton [cytosol] + L-valine [cytosol]
   Genes: ERR2230052.contigs.RAST.CDS.398
   MetaNetX MNXR5323

143. xanthine transport in via proton symport
   proton [extracellular space] + Xanthine [extracellular space] <-> proton [cytosol] + Xanthine [cytosol]
   Genes: ERR2230052.contigs.RAST.CDS.894 or ERR2230052.contigs.RAST.CDS.1560
   MetaNetX MNXR5350

144. Xylotetraose transport via ABC system
   ATP [cytosol] + Water [cytosol] + Xylooligosaccharide, xylotetraose [extracellular space] -> ADP [cytosol] + proton [cytosol] + hydrogenphosphate [cytosol] + Xylooligosaccharide, xylotetraose [cytosol]

145. D-xylose transport via ABC system
   ATP [cytosol] + Water [cytosol] + aldehydo-D-xylose [extracellular space] -> ADP [cytosol] + proton [cytosol] + hydrogenphosphate [cytosol] + aldehydo-D-xylose [cytosol]
   MetaNetX MNXR79874

146. D-Xylose Reversible Transport
   aldehydo-D-xylose [extracellular space] <-> aldehydo-D-xylose [cytosol]
   Genes: (ERR2230052.contigs.RAST.CDS.1313 or ERR2230052.contigs.RAST.CDS.1315) or (unknown gene and ERR2230052.contigs.RAST.CDS.1116)
   MetaNetX MNXR105270

147. Major Facilitator(MFS) TCDB:2.A.1.14.6
   Chloride [extracellular space] <-> Chloride [cytosol]
   Genes: ERR2230052.contigs.RAST.CDS.1594 or ERR2230052.contigs.RAST.CDS.829
   MetaNetX MNXR1218

148. Release of B12 by SIMPle Diffusion
   Adenosylcobalamin [cytosol] -> Adenosylcobalamin [extracellular space]

149. Transport of Adenosylcobalamin into the Intestine
   Adenosylcobalamin [extracellular space] -> Adenosylcobalamin [cytosol]

150. Copper transport via ABC system, EC 3.6.3.4
   ATP [cytosol] + Cu2+ [extracellular space] + Water [cytosol] -> ADP [cytosol] + Cu2+ [cytosol] + proton [cytosol] + hydrogenphosphate [cytosol]
   Genes: ERR2230052.contigs.RAST.CDS.667 or ERR2230052.contigs.RAST.CDS.1469 or ERR2230052.contigs.RAST.CDS.152 or ERR2230052.contigs.RAST.CDS.985
   MetaNetX MNXR19990

151. Copper export via ATPase, EC 3.6.3, 3.6.3.4
   ATP [cytosol] + Cu2+ [cytosol] + Water [cytosol] -> ADP [cytosol] + Cu2+ [extracellular space] + proton [cytosol] + hydrogenphosphate [cytosol]
   Genes: ERR2230052.contigs.RAST.CDS.985 or ERR2230052.contigs.RAST.CDS.1469 or ERR2230052.contigs.RAST.CDS.152 or ERR2230052.contigs.RAST.CDS.667
   MetaNetX MNXR19990

152. magnesium transport via ABC system, EC 3.6.3.2
   ATP [cytosol] + Water [cytosol] + magnesium [extracellular space] -> ADP [cytosol] + proton [cytosol] + magnesium [cytosol] + hydrogenphosphate [cytosol]
   MetaNetX MNXR3513

153. magnesium transport in/out via permease (no H+)
   magnesium [cytosol] <-> magnesium [extracellular space]
   Genes: ERR2230052.contigs.RAST.CDS.453
   MetaNetX MNXR3516

154. D-ribose transport out via ABC system
   ATP [cytosol] + Water [cytosol] + D-ribose [cytosol] -> ADP [cytosol] + proton [cytosol] + hydrogenphosphate [cytosol] + D-ribose [extracellular space]
   Genes: unknown genes and ERR2230052.contigs.RAST.CDS.248 and unknown gene
   MetaNetX MNXR69860

155. D-ribose transport via ABC system, EC 3.6.3.17
   ATP [cytosol] + Water [cytosol] + D-ribose [extracellular space] -> ADP [cytosol] + proton [cytosol] + hydrogenphosphate [cytosol] + D-ribose [cytosol]
   Genes: unknown gene and ERR2230052.contigs.RAST.CDS.248 and unknown genes
   MetaNetX MNXR69860

156. thiamine transport via ABC system
   ATP [cytosol] + Water [cytosol] + Thiamin [extracellular space] -> ADP [cytosol] + proton [cytosol] + hydrogenphosphate [cytosol] + Thiamin [cytosol]
   Genes: (unknown gene and ERR2230052.contigs.RAST.CDS.1420 and unknown gene) or (ERR2230052.contigs.RAST.CDS.701 and ERR2230052.contigs.RAST.CDS.702 and unknown gene)
   MetaNetX MNXR5051

157. Thiamine export via diffusion
   Thiamin [cytosol] -> Thiamin [extracellular space]

Subsystem: Transport, extracellular